Lelliottia_amnigena_S32_bc32_testmultiplegenomes (TheMEMOLab/SalmonMicrobialGenomeAtlas_SMGA), a genome-scale metabolic model of Lelliottia amnigena: subsystems with one or two reactions

Aminobenzoate degradation
- 4-nitrophenyl phosphate(2-) + H2O → H+ + phosphate + 4-Hydroxynitrobenzene, p-Nitrophenol in the cytosol. 4-Nitrophenyl phosphate phosphohydrolase, encoded by Lelliottia_amnigena_S32_bc32__testmultiplegenomes.RAST.CDS.1547 or Lelliottia_amnigena_S32_bc32__testmultiplegenomes.RAST.CDS.1548.
- Benzamide + H2O → benzoate + Ammonium in the cytosol. Acylamide aminohydrolase, encoded by Lelliottia_amnigena_S32_bc32__testmultiplegenomes.RAST.CDS.1607 or Lelliottia_amnigena_S32_bc32__testmultiplegenomes.RAST.CDS.1194.

Beta-alanine metabolism
- 4-Aminobutanal + H2O + NAD+ → 4-Aminobutanoate + 2 H+ + NADH in the cytosol. Aminobutyraldehyde Dehydrogenase (EC 1.2.1.-, 1.2.1.19, 1.2.1.3), encoded by Lelliottia_amnigena_S32_bc32__testmultiplegenomes.RAST.CDS.5520 or Lelliottia_amnigena_S32_bc32__testmultiplegenomes.RAST.CDS.5521 or Lelliottia_amnigena_S32_bc32__testmultiplegenomes.RAST.CDS.5519.
- L-aspartate + H+ → beta-alanine + CO2 in the cytosol. Aspartate 1-Decarboxylase (EC 4.1.1.11, 4.1.1.15), encoded by Lelliottia_amnigena_S32_bc32__testmultiplegenomes.RAST.CDS.1712.

Biosynthesis of siderophore group nonribosomal peptides
- H2O + Isochorismate → 2,3-Dihydro-2,3-dihydroxybenzoate + Pyruvate in the cytosol. isochorismatase (EC 3.3.2.1), encoded by Lelliottia_amnigena_S32_bc32__testmultiplegenomes.RAST.CDS.1247 or Lelliottia_amnigena_S32_bc32__testmultiplegenomes.RAST.CDS.1247 or Lelliottia_amnigena_S32_bc32__testmultiplegenomes.RAST.CDS.471.
- 2,3-Dihydro-2,3-dihydroxybenzoate + NAD+ ⇌ 2,3-Dihydroxybenzoate + H+ + NADH in the cytosol. 2,3-dihydro-2,3-dihydroxybenzoate dehydrogenase (EC 1.3.1.28), encoded by Lelliottia_amnigena_S32_bc32__testmultiplegenomes.RAST.CDS.1246.

Tetrahydrobiopterin metabolism
- GTP + H2O → 7,8-dihydroneopterin 3-triphosphate(4-) + Formate + H+ in the cytosol. GTP Cyclohydrolase I (EC 3.5.4.16), encoded by Lelliottia_amnigena_S32_bc32__testmultiplegenomes.RAST.CDS.4586 or Lelliottia_amnigena_S32_bc32__testmultiplegenomes.RAST.CDS.4585.

Miscellaneous
- CO2 + H2O ⇌ H+ + Bicarbonate in the cytosol. Carboxylic Acid Dissociation, encoded by (Lelliottia_amnigena_S32_bc32__testmultiplegenomes.RAST.CDS.369 or Lelliottia_amnigena_S32_bc32__testmultiplegenomes.RAST.CDS.370 or Lelliottia_amnigena_S32_bc32__testmultiplegenomes.RAST.CDS.1719) or Lelliottia_amnigena_S32_bc32__testmultiplegenomes.RAST.CDS.3272.

Squalene and cholesterol synthesis
- Isopentenyl diphosphate ⇌ Dimethylallyl diphosphate in the cytosol. Isopentenyl-Diphosphate D-Isomerase (EC 5.3.3.2), encoded by Lelliottia_amnigena_S32_bc32__testmultiplegenomes.RAST.CDS.3784.

Histone phosphorylation
- H+ + Protein N-pros-phosphohistidine + L-Sorbose ⇌ Protein histidine + L-Sorbose 1-phosphate in the cytosol. Protein-N(pai)-phosphohistidine:sugar N(pai)-phosphotransferase, encoded by Lelliottia_amnigena_S32_bc32__testmultiplegenomes.RAST.CDS.5132.
- galactitol + Protein N-pros-phosphohistidine → Galactitol 1-phosphate + Protein histidine in the cytosol. Protein-N(pai)-phosphohistidine:sugar N(pai)-phosphotransferase, encoded by Lelliottia_amnigena_S32_bc32__testmultiplegenomes.RAST.CDS.4463 or (Lelliottia_amnigena_S32_bc32__testmultiplegenomes.RAST.CDS.4461 or Lelliottia_amnigena_S32_bc32__testmultiplegenomes.RAST.CDS.2341 or Lelliottia_amnigena_S32_bc32__testmultiplegenomes.RAST.CDS.4462).

Oxidative phosphorylation
- H2O + Diphosphate → H+ + 2 phosphate in the cytosol. Inorganic Diphosphatase (EC 3.6.1.1), encoded by Lelliottia_amnigena_S32_bc32__testmultiplegenomes.RAST.CDS.2061 or Lelliottia_amnigena_S32_bc32__testmultiplegenomes.RAST.CDS.5630.
- H2O + triphosphate(5-) → H+ + phosphate + Diphosphate in the cytosol. Inorganic Triphosphatase (EC 3.6.1.25), encoded by Lelliottia_amnigena_S32_bc32__testmultiplegenomes.RAST.CDS.3533 or Lelliottia_amnigena_S32_bc32__testmultiplegenomes.RAST.CDS.3532.

Lipoate metabolism
- ATP + Lipoate ⇌ lipoyl-AMP(1-) + Diphosphate in the cytosol. RE1944 (EC 2.7.7.63, 6.3.1.20), encoded by Lelliottia_amnigena_S32_bc32__testmultiplegenomes.RAST.CDS.1879 or Lelliottia_amnigena_S32_bc32__testmultiplegenomes.RAST.CDS.1878.

Selenoamino acid metabolism
- ATP + H2O + selenomethionine → phosphate + Diphosphate + Se-Adenosylselenomethionine in the cytosol. Selenomethionine Adenosyltransferase (EC 2.5.1.6), encoded by Lelliottia_amnigena_S32_bc32__testmultiplegenomes.RAST.CDS.3725.
- ATP + H2O + Selenide → AMP + phosphate + Selenophosphate in the cytosol. Selenophosphate Synthase (EC 2.7.9.3), encoded by Lelliottia_amnigena_S32_bc32__testmultiplegenomes.RAST.CDS.543.